A KEGG organism pathway
Organism: Paraburkholderia xenovorans LB400 (Prokaryotes > Bacteria > Betaproteobacteria > Paraburkholderia) (part 2 of 2)
Projected from a reference pathway through KEGG orthologs, so not all of it need apply to this organism.

Genes:
  Bxe_B0590: monosaccharide ABC transporter substrate-binding protein, CUT2 family [K10439]
  Bxe_B1396: monosaccharide ABC transporter substrate-binding protein, CUT2 family [K10439]
  Bxe_B2964: monosaccharide ABC transporter substrate-binding protein, CUT2 family [K10439]
  Bxe_C1348: monosaccharide ABC transporter substrate-binding protein, CUT2 family [K10439]
  Bxe_A1999: monosaccharide ABC transporter membrane protein, CUT2 family [K10440]
  Bxe_A3674: monosaccharide ABC transporter membrane protein, CUT2 family [K10440]
  Bxe_B0575: monosaccharide ABC transporter membrane protein, CUT2 family [K10440]
  Bxe_B0591: monosaccharide ABC transporter membrane protein, CUT2 family [K10440]
  Bxe_B0592: monosaccharide ABC transporter membrane protein, CUT2 family [K10440]
  Bxe_B1397: monosaccharide ABC transporter membrane protein, CUT2 family [K10440]
  Bxe_C1349: monosaccharide ABC transporter membrane protein, CUT2 family [K10440]
  Bxe_A1998: monosaccharide ABC transporter ATP-binding protein, CUT2 family [K10441; EC 7.5.2.7]
  Bxe_A3675: monosaccharide ABC transporter ATP-binding protein, CUT2 family [K10441; EC 7.5.2.7]
  Bxe_B0574: monosaccharide ABC transporter ATP-binding protein, CUT2 family [K10441; EC 7.5.2.7]
  Bxe_B0593: monosaccharide ABC transporter ATP-binding protein, CUT2 family [K10441; EC 7.5.2.7]
  Bxe_B1398: monosaccharide ABC transporter ATP-binding protein, CUT2 family [K10441; EC 7.5.2.7]
  Bxe_C1350: monosaccharide ABC transporter ATP-binding protein, CUT2 family [K10441; EC 7.5.2.7]
  Bxe_A0546: L-arabinose-binding protein [K10537]
  Bxe_A0548: L-arabinose ABC transporter membrane protein [K10538]
  Bxe_A0547: L-arabinose ABC transporter ATP-binding protein [K10539; EC 7.5.2.12]
  Bxe_A4340: monosaccharide ABC transporter substrate-binding protein, CUT2 family [K23508]
  Bxe_A4342: monosaccharide ABC transporter membrane protein, CUT2 family [K23509]
  Bxe_A4343: monosaccharide ABC transporter membrane protein, CUT2 family [K23509]
  Bxe_A4341: monosaccharide ABC transporter ATP-binding protein, CUT2 family [K10820; EC 7.5.2.9]
  Bxe_B2621: xylose-binding protein [K10543]
  Bxe_B2619: xylose ABC transporter membrane protein [K10544]
  Bxe_B2620: xylose ABC transporter ATP-binding protein [K10545; EC 7.5.2.10]
  Bxe_B0894: fructose-binding protein / mannose-binding protein / ribose-binding protein [K10552]
  Bxe_B0893: ribose ABC transporter membrane protein / mannose ABC transporter membrane protein / fructose ABC transporter membrane protein [K10553]
  Bxe_B0892: fructose ABC transporter ATP-binding protein / mannose ABC transporter ATP-binding protein / ribose ABC transporter ATP-binding protein [K10554]
  Bxe_B1038: monosaccharide ABC transporter substrate-binding protein, CUT2 family [K10559]
  Bxe_B1036: monosaccharide ABC transporter membrane protein, CUT2 family [K10560]
  Bxe_B1037: monosaccharide ABC transporter membrane protein, CUT2 family [K10561]
  Bxe_B1035: monosaccharide ABC transporter ATP-binding protein, CUT2 family [K10562; EC 7.5.2.-]
  Bxe_A0448: glycerol 3-phosphate-binding protein [K05813]
  Bxe_A0447: glycerol 3-phosphate ABC transporter membrane protein [K05814]
  Bxe_A0446: glycerol 3-phosphate ABC transporter membrane protein [K05815]
  Bxe_A0445: glycerol 3-phosphate ABC transporter ATP-binding protein [K05816; EC 7.6.2.10]
  pstS (Bxe_A1266): phosphate ABC transporter substrate-binding protein, PhoT family [K02040]
  Bxe_B2762: phosphate ABC transporter substrate-binding protein, PhoT family [K02040]
  Bxe_B2766: phosphate ABC transporter substrate-binding protein, PhoT family [K02040]
  pstC (Bxe_A1267): phosphate ABC transporter membrane protein 1, PhoT family [K02037]
  pstA (Bxe_A1268): phosphate ABC transporter membrane protein 2, PhoT family [K02038]
  pstB (Bxe_A1269): phosphate ABC transporter ATP-binding protein, PhoT family [K02036; EC 7.3.2.1]
  Bxe_B0838: ABC phosphonates transporter, periplasmic ligand binding protein PhnD [K02044]
  Bxe_B0837: ABC phosphonate transporter, inner membrane subunit PhnE [K02042]
  Bxe_B0839: ABC phosphonates transporter, ATPase subunit PhnC [K02041; EC 7.3.2.2]
  Bxe_A2917: amino acid ABC transporter substrate-binding protein, PAAT family [K10013]
  Bxe_A4434: amino acid ABC transporter substrate-binding protein, PAAT family [K10013]
  Bxe_B0208: amino acid ABC transporter substrate-binding protein, PAAT family [K10013]
  Bxe_B2189: amino acid ABC transporter substrate-binding protein, PAAT family [K10013]
  Bxe_A2926: amino acid ABC transporter membrane protein 2, PAAT family [K10015]
  Bxe_A3392: amino acid ABC transporter membrane protein 2, PAAT family [K10015]
  Bxe_A2927: amino acid ABC transporter membrane protein 1, PAAT family [K10016]
  Bxe_A3391: amino acid ABC transporter membrane protein 1, PAAT family [K10016]
  Bxe_A2925: amino acid ABC transporter ATP-binding protein, PAAT family [K10017; EC 7.4.2.1]
  Bxe_A3393: amino acid ABC transporter ATP-binding protein, PAAT family [K10017; EC 7.4.2.1]
  Bxe_A0597: L-glutamate-binding protein / L-aspartate-binding protein [K10001]
  Bxe_A0599: L-glutamate ABC transporter membrane protein / L-aspartate ABC transporter membrane protein [K10002]
  Bxe_A0598: L-glutamate ABC transporter membrane protein / L-aspartate ABC transporter membrane protein [K10003]
  Bxe_A0600: L-glutamate ABC transporter ATP-binding protein / L-aspartate ABC transporter ATP-binding protein [K10004; EC 7.4.2.1]
  Bxe_B1829: amino acid ABC transporter substrate-binding protein, PAAT family [K10018]
  Bxe_B1827: amino acid ABC transporter membrane protein 2, PAAT family [K10019]
  Bxe_B1828: amino acid ABC transporter membrane protein 1, PAAT family [K10020]
  Bxe_B1826: amino acid ABC transporter ATP-binding protein, PAAT family [K10021; EC 7.4.2.1]
  Bxe_A1432: amino acid ABC transporter substrate-binding protein, PAAT family [K02424]
  Bxe_A2508: amino acid ABC transporter substrate-binding protein, PAAT family [K02424]
  Bxe_C1295: amino acid ABC transporter substrate-binding protein, PAAT family [K02424]
  Bxe_A1433: amino acid ABC transporter membrane protein, PAAT family [K10009]
  Bxe_A2509: amino acid ABC transporter membrane protein, PAAT family [K10009]
  Bxe_A1434: amino acid ABC transporter ATP-binding protein, PAAT family [K10010; EC 7.4.2.1]
  Bxe_A0019: amino acid/amide ABC transporter substrate-binding protein, HAAT family [K01999]
  Bxe_A0023: amino acid/amide ABC transporter substrate-binding protein, HAAT family [K01999]
  Bxe_A0024: amino acid/amide ABC transporter substrate-binding protein, HAAT family [K01999]
  Bxe_A0050: amino acid/amide ABC transporter substrate-binding protein, HAAT family [K01999]
  Bxe_A0821: amino acid/amide ABC transporter substrate-binding protein, HAAT family [K01999]
  Bxe_A1110: amino acid/amide ABC transporter substrate-binding protein, HAAT family [K01999]
  Bxe_A2750: amino acid/amide ABC transporter substrate-binding protein, HAAT family [K01999]
  Bxe_A2938: amino acid/amide ABC transporter substrate-binding protein, HAAT family [K01999]
  Bxe_A3666: amino acid/amide ABC transporter substrate-binding protein, HAAT family [K01999]
  Bxe_A3706: amino acid/amide ABC transporter substrate-binding protein, HAAT family [K01999]
  Bxe_A4234: amino acid/amide ABC transporter substrate-binding protein, HAAT family [K01999]
  Bxe_A4327: amino acid/amide ABC transporter substrate-binding protein, HAAT family [K01999]
  Bxe_B0664: amino acid/amide ABC transporter substrate-binding protein, HAAT family [K01999]
  Bxe_B0997: amino acid/amide ABC transporter substrate-binding protein, HAAT family [K01999]
  Bxe_B1023: amino acid/amide ABC transporter substrate-binding protein, HAAT family [K01999]
  Bxe_B2566: amino acid/amide ABC transporter substrate-binding protein, HAAT family [K01999]
  Bxe_B2808: amino acid/amide ABC transporter substrate-binding protein, HAAT family [K01999]
  Bxe_C0090: amino acid/amide ABC transporter substrate-binding protein, HAAT family [K01999]
  Bxe_C0095: amino acid/amide ABC transporter substrate-binding protein, HAAT family [K01999]
  Bxe_C0219: amino acid/amide ABC transporter substrate-binding protein, HAAT family [K01999]
  Bxe_C0498: amino acid/amide ABC transporter substrate-binding protein, HAAT family [K01999]
  Bxe_C0514: amino acid/amide ABC transporter substrate-binding protein, HAAT family [K01999]
  Bxe_C0561: amino acid/amide ABC transporter substrate-binding protein, HAAT family [K01999]
  Bxe_C0861: amino acid/amide ABC transporter substrate-binding protein, HAAT family [K01999]
  Bxe_C0949: amino acid/amide ABC transporter substrate-binding protein, HAAT family [K01999]
  Bxe_C1003: amino acid/amide ABC transporter substrate-binding protein, HAAT family [K01999]
  Bxe_C1305: amino acid/amide ABC transporter substrate-binding protein, HAAT family [K01999]
  Bxe_A0020: amino acid/amide ABC transporter membrane protein 1, HAAT family [K01997]
  Bxe_A0025: amino acid/amide ABC transporter membrane protein 1, HAAT family [K01997]
  Bxe_A0822: amino acid/amide ABC transporter membrane protein 1, HAAT family [K01997]
  Bxe_A1318: amino acid/amide ABC transporter membrane protein 1, HAAT family [K01997]
  Bxe_A2753: amino acid/amide ABC transporter membrane protein 1, HAAT family [K01997]
  Bxe_A3707: amino acid/amide ABC transporter membrane protein 1, HAAT family [K01997]
  Bxe_B0658: amino acid/amide ABC transporter membrane protein 2, HAAT family / amino acid/amide ABC transporter membrane protein 1, HAAT family [K01997]
  Bxe_B0998: amino acid/amide ABC transporter membrane protein 1, HAAT family [K01997]
  Bxe_B1916: Hypothetical protein [K01997]
  Bxe_B2565: amino acid/amide ABC transporter membrane protein 1, HAAT family [K01997]
  Bxe_B2807: amino acid/amide ABC transporter membrane protein 1, HAAT family [K01997]
  Bxe_C0096: amino acid/amide ABC transporter membrane protein 2, HAAT family / amino acid/amide ABC transporter membrane protein 1, HAAT family [K01997]
  Bxe_C0220: amino acid/amide ABC transporter membrane protein 1, HAAT family [K01997]
  Bxe_C0499: amino acid/amide ABC transporter membrane protein 1, HAAT family [K01997]
  Bxe_C0562: neutral amino acid ABC transporter membrane protein [K01997]
  Bxe_C0862: amino acid/amide ABC transporter membrane protein 1, HAAT family [K01997]
  Bxe_C0936: amino acid/amide ABC transporter membrane protein 2, HAAT family / amino acid/amide ABC transporter membrane protein 1, HAAT family [K01997]
  Bxe_C0996: amino acid/amide ABC transporter membrane protein 1, HAAT family [K01997]
  Bxe_A0021: amino acid/amide ABC transporter membrane protein 2, HAAT family [K01998]
  Bxe_A0026: amino acid/amide ABC transporter membrane protein 2, HAAT family / amino acid/amide ABC transporter ATP-binding protein 1, HAAT family [K01995]
  Bxe_A0823: amino acid/amide ABC transporter membrane protein 2, HAAT family [K01998]
  Bxe_A1319: amino acid/amide ABC transporter membrane protein 2, HAAT family [K01998]
  Bxe_A2754: amino acid/amide ABC transporter membrane protein 2, HAAT family [K01998]
  Bxe_A3708: amino acid/amide ABC transporter ATP-binding protein 1, HAAT family / amino acid/amide ABC transporter membrane protein 2, HAAT family [K01995]
  Bxe_B0999: amino acid/amide ABC transporter membrane protein 2, HAAT family [K01998]
  Bxe_B2564: amino acid/amide ABC transporter membrane protein 2, HAAT family [K01998]
  Bxe_B2806: amino acid/amide ABC transporter membrane protein 2, HAAT family [K01998]
  Bxe_C0221: amino acid/amide ABC transporter membrane protein 2, HAAT family [K01998]
  Bxe_C0500: amino acid/amide ABC transporter membrane protein 2, HAAT family [K01998]
  Bxe_C0563: amino acid/amide ABC transporter membrane protein 2, HAAT family [K01998]
  Bxe_C0863: amino acid/amide ABC transporter membrane protein 2, HAAT family [K01998]
  Bxe_C0997: amino acid/amide ABC transporter ATP-binding protein 1, HAAT family / amino acid/amide ABC transporter membrane protein 2, HAAT family [K01995]
  Bxe_A0017: amino acid/amide ABC transporter ATP-binding protein 1, HAAT family [K01995]
  Bxe_A0824: amino acid/amide ABC transporter ATP-binding protein 1, HAAT family [K01995]
  Bxe_A1320: amino acid/amide ABC transporter ATP-binding protein 1, HAAT family [K01995]
  Bxe_A2755: amino acid/amide ABC transporter ATP-binding protein 1, HAAT family [K01995]
  Bxe_B0659: amino acid/amide ABC transporter ATP-binding protein 1, HAAT family [K01995]
  Bxe_B1000: amino acid/amide ABC transporter ATP-binding protein 1, HAAT family [K01995]
  Bxe_B2563: amino acid/amide ABC transporter ATP-binding protein 1, HAAT family [K01995]
  Bxe_B2804: amino acid/amide ABC transporter ATP-binding protein 1, HAAT family [K01995]
  Bxe_C0097: amino acid/amide ABC transporter ATP-binding protein 1, HAAT family [K01995]
  Bxe_C0222: amino acid/amide ABC transporter ATP-binding protein 1, HAAT family [K01995]
  Bxe_C0501: amino acid/amide ABC transporter ATP-binding protein 1, HAAT family [K01995]
  Bxe_C0564: amino acid/amide ABC transporter ATP-binding protein 1, HAAT family [K01995]
  Bxe_C0864: amino acid/amide ABC transporter ATP-binding protein 1, HAAT family [K01995]
  Bxe_C0938: amino acid/amide ABC transporter ATP-binding protein 1, HAAT family [K01995]
  Bxe_A0018: amino acid/amide ABC transporter ATP-binding protein 2, HAAT family [K01996]
  Bxe_A0027: amino acid/amide ABC transporter ATP-binding protein 2, HAAT family [K01996]
  Bxe_A0825: amino acid/amide ABC transporter ATP-binding protein 2, HAAT family [K01996]
  Bxe_A1321: amino acid/amide ABC transporter ATP-binding protein 2, HAAT family [K01996]
  Bxe_A2756: amino acid/amide ABC transporter ATP-binding protein 2, HAAT family [K01996]
  Bxe_A3709: amino acid/amide ABC transporter ATP-binding protein 2, HAAT family [K01996]
  Bxe_B0660: amino acid/amide ABC transporter ATP-binding protein 2, HAAT family [K01996]
  Bxe_B1001: amino acid/amide ABC transporter ATP-binding protein 2, HAAT family [K01996]
  Bxe_B2562: amino acid/amide ABC transporter ATP-binding protein 2, HAAT family [K01996]
  Bxe_B2805: amino acid/amide ABC transporter ATP-binding protein 2, HAAT family [K01996]
  Bxe_C0098: amino acid/amide ABC transporter ATP-binding protein 2, HAAT family [K01996]
  Bxe_C0223: amino acid/amide ABC transporter ATP-binding protein 2, HAAT family [K01996]
  Bxe_C0502: amino acid/amide ABC transporter ATP-binding protein 2, HAAT family [K01996]
  Bxe_C0565: amino acid/amide ABC transporter ATP-binding protein 2, HAAT family [K01996]
  Bxe_C0865: amino acid/amide ABC transporter ATP-binding protein 2, HAAT family [K01996]
  Bxe_C0937: amino acid/amide ABC transporter ATP-binding protein 2, HAAT family [K01996]
  Bxe_C0998: amino acid/amide ABC transporter ATP-binding protein 2, HAAT family [K01996]
  Bxe_A0997: ABC methionine transporter, periplasmic ligand binding protein [K02073]
  Bxe_A4158: ABC transporter, periplasmic ligand binding protein, YaeC family [K02073]
  Bxe_B0852: ABC methionine transporter, periplasmic ligand binding protein [K02073]
  Bxe_B1551: Putative outer membrane lipoprotein [K02073]
  Bxe_B1561: Putative outer membrane lipoprotein [K02073]
  Bxe_B2191: ABC amino acid transporter, periplasmic ligand binding protein [K02073]
  Bxe_C0144: Putative NLPA lipoprotein [K02073]
  Bxe_C0157: ABC methionine transporter, periplasmic ligand binding protein [K02073]
  Bxe_A0996: ABC methionine transporter, inner membrane subunit [K02072]
  Bxe_B0854: ABC methionine transporter, inner membrane subunit [K02072]
  Bxe_A0995: ABC methionine transporter, ATPase subunit [K02071]
  Bxe_B0853: ABC methionine transporter, ATPase subunit [K02071]
  Bxe_A3683: amino acid/amide ABC transporter substrate-binding protein, HAAT family [K11959]
  Bxe_B1711: amino acid/amide ABC transporter substrate-binding protein, HAAT family [K11959]
  Bxe_C0435: amino acid/amide ABC transporter substrate-binding protein, HAAT family [K11959]
  Bxe_C1255: amino acid/amide ABC transporter substrate-binding protein, HAAT family [K11959]
  Bxe_C1310: amino acid/amide ABC transporter substrate-binding protein, HAAT family [K11959]
  Bxe_A3684: amino acid/amide ABC transporter membrane protein 1, HAAT family [K11960]
  Bxe_B1710: amino acid/amide ABC transporter membrane protein 1, HAAT family [K11960]
  Bxe_C0431: amino acid/amide ABC transporter membrane protein 1, HAAT family [K11960]
  Bxe_C1256: amino acid/amide ABC transporter membrane protein 1, HAAT family [K11960]
  Bxe_C1309: amino acid/amide ABC transporter membrane protein 1, HAAT family [K11960]
  Bxe_A3685: amino acid/amide ABC transporter membrane protein 2, HAAT family [K11961]
  Bxe_B1709: amino acid/amide ABC transporter membrane protein 2, HAAT family [K11961]
  Bxe_C0432: amino acid/amide ABC transporter membrane protein 2, HAAT family [K11961]
  Bxe_C1254: amino acid/amide ABC transporter membrane protein 2, HAAT family [K11961]
  Bxe_C1308: amino acid/amide ABC transporter ATP-binding protein 1, HAAT family / amino acid/amide ABC transporter membrane protein 2, HAAT family [K11961]
  Bxe_A3686: ABC branched chain amino acid family transporter, ATPase subunit [K11962]
  Bxe_B1708: ABC branched chain amino acid family transporter, ATPase subunit [K11962]
  Bxe_C0433: amino acid/amide ABC transporter ATP-binding protein 1, HAAT family [K11962]
  Bxe_C1253: amino acid/amide ABC transporter ATP-binding protein 1, HAAT family [K11962]
  Bxe_A3687: amino acid/amide ABC transporter ATP-binding protein 2, HAAT family [K11963]
  Bxe_B1707: amino acid/amide ABC transporter ATP-binding protein 2, HAAT family [K11963]
  Bxe_C0434: amino acid/amide ABC transporter ATP-binding protein 2, HAAT family [K11963]
  Bxe_C1252: amino acid/amide ABC transporter ATP-binding protein 2, HAAT family [K11963]
  Bxe_C1307: amino acid/amide ABC transporter ATP-binding protein 2, HAAT family [K11963]
  Bxe_B0757: ABC oligopeptide/dipeptide transporter, periplasmic ligand binding protein [K15580]
  Bxe_B0756: ABC oligopeptide/dipeptide transporter, inner membrane subunit [K15581]
  Bxe_B0755: ABC oligopeptide/dipeptide transporter, inner membrane subunit [K15582]
  Bxe_B0754: ABC oligopeptide/dipeptide transporter, ATPase subunit [K15583]
  Bxe_B0753: ABC oligopeptide/dipeptide transporter, ATPase subunit [K10823]
  Bxe_A0181: ABC dipeptide transporter, periplasmic ligand binding protein [K12368]
  Bxe_A0182: ABC dipeptide transporter, periplasmic ligand binding protein [K12368]
  Bxe_A4250: Putative ABC peptide transporter, periplasmic ligand binding protein [K12368]
  Bxe_A0183: ABC dipeptide/oligopeptide/nickel family transporter, inner membrane subunit [K12369]
  Bxe_A0184: ABC dipeptide/oligopeptide/nickel family transporter, inner membrane subunit [K12370]
  Bxe_A0185: ABC dipeptide/oligopeptide/nickel transporter, ATPase subunit [K12371]
  Bxe_A0186: ABC dipeptide/oligopeptide/nickel transporter, ATPase subunit [K12372]
  Bxe_A0836: ABC peptide transporter, periplasmic ligand binding protein [K13889]
  Bxe_A0837: ABC peptide transporter, inner membrane subunit [K13890]
  Bxe_A0838: ABC peptide transporter, inner membrane subunit [K13891]
  Bxe_A0835: ABC oligopeptide/dipeptide transporter, duplicated ATPase subunits [K13892]
  Bxe_A1636: ABC peptide transporter, periplasmic ligand binding protein [K13893]
  Bxe_A2993: ABC peptide transporter, periplasmic ligand binding protein [K13893]
  Bxe_A1637: ABC peptide transporter, inner membrane subunit [K13894]
  Bxe_A2992: ABC transporter, inner membrane subunit [K13894]
  Bxe_A1638: ABC peptide transporter, inner membrane subunit [K13895]
  Bxe_A2991: ABC transporter, inner membrane subunit [K13895]
  Bxe_A1639: ABC peptide transporter, ATPase subunit [K13896]
  Bxe_A2990: ABC transporter, ATPase subunit [K13896]
  Bxe_B0523: ABC Fe3+-hydroxamate transporter, periplasmic ligand binding protein [K23227]
  Bxe_B0521: ABC Fe3+-siderophore transporter, inner membrane subunit [K23228]
  Bxe_B0520: ABC cobalamin/Fe3+-siderophores transporter, ATPase subunit [K10829; EC 7.2.2.16]
  Bxe_B1929: ABC Fe+3 siderophore/cobalamin transporter, ATPase subunit [K10829; EC 7.2.2.16]
  Bxe_A3799: ABC O-antigen/lipopolysaccharide exporter, innermembrane subunit [K09690]
  Bxe_B0650: ABC polysaccharide efflux pump, inner membrane subunit [K09690]
  Bxe_A3798: ABC O-antigen/lipopolysaccharide exporter, ATPase subunit [K09691; EC 7.5.2.14]
  Bxe_B0651: ABC polysaccharide efflux pump, ATPase subunit [K09691; EC 7.5.2.14]
  Bxe_A2476: ABC Lipooligosaccharide exporter, inner membrane subunit, NodJ family [K09694]
  Bxe_A2475: ABC Lipooligosaccharide exporter, ATPase subunit, NodI family [K09695]
  Bxe_A1566: ABC lipoprotein efflux pump, inner membrane subunit [K09808]
  Bxe_A1567: ABC lipoprotein efflux pump, ATPase subunit [K09810; EC 7.6.2.-]
  Bxe_C0372: ABC heme exporter, inner membrane subunit CcmC [K02195]
  Bxe_C0371: ABC heme exporter, inner membrane subunit CcmB [K02194]
  Bxe_C0370: ABC heme exporter, ATPase subunit CcmA [K02193; EC 7.6.2.5]
  Bxe_A3639: membrane protein, YjgP/YjgQ like protein [K07091]
  Bxe_A3640: membrane protein, YjgP/YjgQ like protein [K11720]
  Bxe_A4121: ABC transporter, ATPase subunit [K06861; EC 7.5.2.5]
  Bxe_A3290: ABC multidrug efflux pump, fused ATPase and inner membrane subunits [K11085; EC 7.5.2.6]
  Bxe_B0475: bacteriocin-processing peptidase, Cysteine peptidase, MEROPS family C39 [K11004]
  Bxe_B0732: ABC bacteriocin/lantibiotic exporter, fused ATPase inner membrane and peptidase subunits [K13409]
  Bxe_C1143: colicin V processing peptidase, Cysteine peptidase, MEROPS family C39 [K13409]
  Bxe_A4027: ABC transporter, fused ATPase and inner membrane subunits [K24821]
  Bxe_B0524: ABC cyclic peptide efflux pump, fused ATPase and inner membrane subunits [K06160]
  Bxe_B1928: ABC cyclic peptide efflux pump, fused ATPase and inner membrane subunits [K06160]
  Bxe_A0382: ABC efflux pump, fused ATPase and inner membrane subunits [K02471]
  Bxe_C1048: ABC transporter, fused ATPase and inner membrane subunits [K02471]

This pathway is ABC transporters - Paraburkholderia xenovorans LB400.
KEGG pathway bxe02010
